AGORA2 Clostridium sporosphaeroides DSM 1294: Glyoxylate and dicarboxylate metabolism
Organism: Clostridium sporosphaeroides DSM 1294
7 reactions and 8 genes.

reaction | equation | compartment | EC | gene rule | PMID
Glyoxylate Oxidase | glyoxylate + H2O + NAD+ -> 2 H+ + NADH + oxalate(2-) | cytosol | - | g.29574.CDS.2143 | -
Phosphoglycolate Phosphatase | 2-phosphonatoglycolate(3-) + H2O -> glycolate + phosphate | cytosol | 3.1.3.18 | g.29574.CDS.335 or g.29574.CDS.2982 or g.29574.CDS.1022 | -
(R,R)-tartrate carboxy-lyase (D-glycerate-forming), irreversible | H+ + L-tartrate -> CO2 + D-glycerate | cytosol | - | g.29574.CDS.2138 and g.29574.CDS.2138 | -
Glycerate Kinase | ATP + D-glycerate -> D-Glycerate 2-phosphate + ADP + H+ | cytosol | 2.7.1.165, 2.7.1.31 | g.29574.CDS.463 | -
L(+)-tartrate dehydratase | L-tartrate -> H2O + Oxaloacetate | cytosol | 4.2.1.32 | g.29574.CDS.2570 or g.29574.CDS.3397 | -
tartrate dehydrogenase | NAD+ + L-tartrate <-> H+ + NADH + Oxaloglycolate | cytosol | 1.1.1.93 | (g.29574.CDS.2138 and g.29574.CDS.2138) or g.29574.CDS.2138 | -
meso-Tartaric acid:NAD+ oxidoreductase | NAD+ + meso-Tartrate <-> H+ + NADH + Oxaloglycolate | cytosol | 1.1.1.93 | (g.29574.CDS.2138 and g.29574.CDS.2138) or g.29574.CDS.2138 | -

Genes: g.29574.CDS.2143, g.29574.CDS.463, g.29574.CDS.335, g.29574.CDS.2982, g.29574.CDS.1022, g.29574.CDS.2138, g.29574.CDS.2570, g.29574.CDS.3397